1-deoxy-D-xylulose 5-phosphate biosynthesis in Christiangramia aestuarii

Class: Metabolic intermediate biosynthesis. Proteins placed by automatic annotation (unreviewed entries).

Sub-pathway: 1-deoxy-D-xylulose 5-phosphate from D-glyceraldehyde 3-phosphate and pyruvate
Step 1 of 1: 1-deoxy-D-xylulose-5-phosphate synthase (EC 2.2.1.7). Genes: dxs (FLP08_13985, A0A7K1LSE4)
  D-glyceraldehyde 3-phosphate + pyruvate + H(+) = 1-deoxy-D-xylulose 5-phosphate + CO2 [RHEA:12605]
